L-isoleucine biosynthesis in Agromyces atrinae

Class: Amino-acid biosynthesis. Proteins placed by automatic annotation (unreviewed entries).

Sub-pathway: 2-oxobutanoate from L-threonine
Step 1 of 1: threonine ammonia-lyase (EC 4.3.1.19). Genes: ESP50_13460 (A0A4Q2M205)
  L-threonine = 2-oxobutanoate + NH4(+) [RHEA:22108]

Sub-pathway: L-isoleucine from 2-oxobutanoate
Step 1 of 4: acetolactate synthase (EC 2.2.1.6). Genes: ilvN (ESP50_14820, A0A4Q2M0T8), ESP50_14815 (A0A4Q2M0V2)
  2 pyruvate + H(+) = (2S)-2-acetolactate + CO2 [RHEA:25249]
Step 2 of 4: ketol-acid reductoisomerase (NADP(+)) (EC 1.1.1.86); ketol-acid reductoisomerase [NAD(P)(+)] (EC 1.1.1.383). Genes: ilvC (ESP50_14825, A0A4V1R205)
  (2R)-2,3-dihydroxy-3-methylbutanoate + NADP(+) = (2S)-2-acetolactate + NADPH + H(+) [RHEA:22068]
  (2R,3R)-2,3-dihydroxy-3-methylpentanoate + NADP(+) = (S)-2-ethyl-2-hydroxy-3-oxobutanoate + NADPH + H(+) [RHEA:13493]
Step 3 of 4: dihydroxy-acid dehydratase (EC 4.2.1.9). Genes: ilvD (ESP50_14810, A0A4Q2M5K8)
  (2R)-2,3-dihydroxy-3-methylbutanoate = 3-methyl-2-oxobutanoate + H2O [RHEA:24809]
  (2R,3R)-2,3-dihydroxy-3-methylpentanoate = (S)-3-methyl-2-oxopentanoate + H2O [RHEA:27694]
Step 4 of 4: branched-chain-amino-acid transaminase (EC 2.6.1.42). Genes: ESP50_14865 (A0A4Q2M0W1)
  L-leucine + 2-oxoglutarate = 4-methyl-2-oxopentanoate + L-glutamate [RHEA:18321]
  L-valine + 2-oxoglutarate = 3-methyl-2-oxobutanoate + L-glutamate [RHEA:24813]
  L-isoleucine + 2-oxoglutarate = (S)-3-methyl-2-oxopentanoate + L-glutamate [RHEA:24801]
